Protein modification > acetylation > NatC N-terminal acetylase complex
Lupinus albus, MapMan bin assignment (PLAZA 5.0)

Identifier: 18.2.3
Parent bin: Protein modification > acetylation
Child terms with annotated genes: Protein modification > acetylation > NatC N-terminal acetylase complex > catalytic component NAA30 (1); Protein modification > acetylation > NatC N-terminal acetylase complex > auxiliary component NAA35 (1)

Protein modification > acetylation > NatC N-terminal acetylase complex > catalytic component NAA30 (1):
Lalb_Chr01g0015281

Protein modification > acetylation > NatC N-terminal acetylase complex > auxiliary component NAA35 (1):
Lalb_Chr12g0198261
